EIF5A hypusination in Fusarium mexicanum

Class: Protein modification. Proteins placed by automatic annotation (unreviewed entries).

Member: deoxyhypusine monooxygenase (EC 1.14.99.29). Genes: LIA1 (FMEXI_1850, A0A8H5N6V2)
  [eIF5A protein]-deoxyhypusine + AH2 + O2 = [eIF5A protein]-hypusine + A + H2O [RHEA:14101]
